MapMan bin: Protein modification > phosphorylation > protein serine/threonine phosphatase superfamily > PPM/PP2C Mn/Mg-dependent phosphatase families > clade A phosphatase
Species: Carica papaya
Database: MapMan bin assignment (PLAZA 5.0)
Identifier: 18.4.25.2.1
Parent bin: Protein modification > phosphorylation > protein serine/threonine phosphatase superfamily > PPM/PP2C Mn/Mg-dependent phosphatase families

Genes assigned to this bin (6):
Cpa.g.sc3.62, Cpa.g.sc81.90, Cpa.g.sc19.272, Cpa.g.sc7.147, Cpa.g.sc25.85, Cpa.g.c27379.1
